# RNA processing > organelle machinery > pre-mRNA splicing > plastidial RNA splicing > splicing factor (HPE1)

Organism: Cucumis sativus L.
Source: MapMan bin assignment (PLAZA 5.0)

Genes assigned to this bin (3):
- CsaV3_5G025680
- CsaV3_5G025690
- CsaV3_5G025700

Identifier: 16.11.4.1.6
Parent bin: RNA processing > organelle machinery > pre-mRNA splicing > plastidial RNA splicing
